Candidatus Saccharibacteria bacterium oral taxon 488 CM009
==========================================================

Carbohydrate-active enzymes of this genome, by CAZy family (locus or protein name [GenBank protein]).
Taxonomy ID: 713059
Lineage: cellular organisms; Bacteria; Bacteria incertae sedis; Bacteria candidate phyla; Candidatus Saccharimonadota; unclassified Candidatus Saccharimonadota
Glycoside Hydrolases (GH) in 7 proteins; GlycosylTransferases (GT) in 19 proteins; Carbohydrate-Binding Modules (CBM) in 4 proteins

GH1
  FBF31_01245 [QJU05705.1]
GH13
  FBF31_02980 [QJU06019.1]
GH15
  FBF31_01920 [QJU05830.1]
GH37
  FBF31_02985 (TreF) [QJU06020.1]
GH57
  FBF31_01915 [QJU05829.1]
GHnc
  FBF31_03235 [QJU06065.1]
GT2
  FBF31_04255 [QJU06246.1]
  FBF31_04275 [QJU06250.1]
  FBF31_04350 [QJU06265.1]
  FBF31_01550 [QJU05762.1]
GT4
  FBF31_02230 [QJU05885.1]
  FBF31_01560 [QJU05764.1]
  FBF31_04270 [QJU06249.1]
  FBF31_04365 [QJU06268.1]
  FBF31_04300 [QJU06255.1]
  FBF31_03800 (fragment) [QJU06166.1]
  FBF31_04295 [QJU06254.1]
  FBF31_04230 [QJU06241.1]
  FBF31_04325 [QJU06260.1]
  FBF31_04280 [QJU06251.1]
  FBF31_01910 [QJU05828.1]
GT28
  FBF31_01280 [QJU05712.1]
GT51
  FBF31_03705 [QJU06148.1]
  FBF31_02395 [QJU05916.1]
GT119
  FBF31_01275 [QJU05711.1]
CBM13
  FBF31_01590 [QJU05770.1]
CBM48+GH13
  FBF31_02550 [QJU05945.1]
CBM50
  FBF31_01820 [QJU05812.1]
CBM50+CBM50
  FBF31_03145 [QJU06048.1]